L-histidine biosynthesis in Chlorella ohadii
Subsystem of Chlorella Ohadii GEM (fayazsoleymani/c_ohadii_GEM), a genome-scale metabolic model of Chlorella ohadii. It holds 9 reactions and 8 genes.
The model file names no subsystems; reactions are grouped by the subsystem or pathway that their identifiers have in BiGG, VMH, KEGG or MetaCyc, so a group may be only a fragment of its pathway.

1. imidazole-glycerol-phosphate synthase;imidazole glycerol phosphate synthase (GLUTAMIDOTRANS-RXN), EC 4.3.2.10
   phosphoribulosylformimino-AICAR-phosphate [chloroplast] + L-glutamine [chloroplast] + 1.51677e-05 prot_KAI7840864.1 [0] → D-erythro-1-(imidazol-4-yl)-glycerol 3-phosphate [chloroplast] + H+ [chloroplast] + L-glutamate [chloroplast] + 5-amino-1-(5-phospho-D-ribosyl)imidazole-4-carboxamide [chloroplast]
   Genes: KAI7840722.1

2. phosphoribosyl-ATP pyrophosphatase;phosphoribosyl-ATP pyrophosphohydrolase (HISTPRATPHYD-RXN), EC 3.6.1.31
   H2O [cytoplasm] + 1-(5-phospho-beta-D-ribosyl)-ATP [cytoplasm] + 8.22029e-05 prot_KAI7837626.1 [0] → 1-(5-phospho-beta-D-ribosyl)-AMP [cytoplasm] + diphosphate [cytoplasm] + H+ [cytoplasm]
   Genes: KAI7842257.1

3. phosphoribosyl-AMP cyclohydrolase (HISTCYCLOHYD-RXN), EC 3.5.4.19
   1-(5-phospho-beta-D-ribosyl)-AMP [cytoplasm] + H2O [cytoplasm] + 4.18612e-05 prot_KAI7844583.1 [0] → 1-(5-phospho-beta-D-ribosyl)-5-[(5-phosphoribosylamino)methylideneamino]imidazole-4-carboxamide [cytoplasm]
   Genes: KAI7842257.1

4. N1-((5'-phosphoribosyl)-formimino)-5-iminoimidazole-4-carboxyamide ribonucleotide isomerase;1-(5-phosphoribosyl)-5-[(5-phosphoribosylamino)methylideneamino]imidazole-4-carboxamide isomerase;phosphoribosyl-formimino-5-aminoimidazole-4-carboxamide ribonucleotide isomerase (PRIBFAICARPISOM-RXN), EC 5.3.1.16
   1-(5-phospho-beta-D-ribosyl)-5-[(5-phosphoribosylamino)methylideneamino]imidazole-4-carboxamide [cytoplasm] + 3.40423e-05 prot_KAI7836957.1 [0] → phosphoribulosylformimino-AICAR-phosphate [cytoplasm]
   Genes: KAI7839014.1

5. imidazoleglycerol-phosphate dehydratase;imidazoleglycerolphosphate dehydratase;imidazoleglycerol phosphate dehydratase (IMIDPHOSDEHYD-RXN), EC 4.2.1.19
   D-erythro-1-(imidazol-4-yl)-glycerol 3-phosphate [cytoplasm] + 1.70857e-05 prot_KAI7836723.1 [0] → 3-(imidazol-4-yl)-2-oxopropyl phosphate [cytoplasm] + H2O [cytoplasm]
   Genes: KAI7841109.1

6. histidinol-phosphate aminotransferase;histidinol phosphate aminotransferase;L-histidinol-phosphate:2-oxoglutarate aminotransferase (HISTAMINOTRANS-RXN_r), EC 2.6.1.9
   3-(imidazol-4-yl)-2-oxopropyl phosphate + L-glutamate → 2-oxoglutarate + L-histidinol phosphate  (cytoplasm)
   Genes: KAI7844946.1

7. histidinol phosphate phosphatase;histidinol-phosphatase;L-histidinol-phosphate phosphatase (HISTIDPHOS-RXN), EC 3.1.3.15
   H2O + L-histidinol phosphate → phosphate + histidinol  (chloroplast)
   Genes: KAI7844648.1

8. histidinal dehydrogenase;histidinol dehydrogenase (HISTALDEHYD-RXN)
   histidinal [mitochondrion] + H2O [mitochondrion] + NAD+ [mitochondrion] + 1.35162e-05 prot_KAI7837968.1 [0] → 2 H+ [mitochondrion] + NADH [mitochondrion] + L-histidine [mitochondrion]
   Genes: KAI7845187.1

9. ATP-phosphoribosyl  transferase;ATP PPRTase;ATP-phosphoribosyl transferase;ATP phosphoribosyltransferase (ATPPHOSPHORIBOSYLTRANS-RXN_r), EC 2.4.2.17
   ATP + 5-phospho-alpha-D-ribose 1-diphosphate → 1-(5-phospho-beta-D-ribosyl)-ATP + diphosphate  (thylakoidPlastid)
   Genes: KAI7837227.1

Genes: KAI7840722.1, KAI7842257.1, KAI7839014.1, KAI7841109.1, KAI7844648.1, KAI7845187.1, KAI7837227.1, KAI7844946.1